UMP biosynthesis via de novo pathway in Mariniphaga anaerophila

Class: Pyrimidine metabolism. Proteins placed by automatic annotation (unreviewed entries).

Sub-pathway: (S)-dihydroorotate from bicarbonate
Step 1 of 3: carbamoyl-phosphate synthase (glutamine-hydrolyzing) (EC 6.3.5.5); glutaminase (EC 3.5.1.2). Genes: carA (SAMN05444274_104291, A0A1M5AEM9)
  hydrogencarbonate + L-glutamine + 2 ATP + H2O = carbamoyl phosphate + L-glutamate + 2 ADP + phosphate + 2 H(+) [RHEA:18633]
  L-glutamine + H2O = L-glutamate + NH4(+) [RHEA:15889]
Step 2 of 3: aspartate carbamoyltransferase (EC 2.1.3.2). Genes: pyrB (SAMN05444274_10241, A0A1M4VAC0)
  carbamoyl phosphate + L-aspartate = N-carbamoyl-L-aspartate + phosphate + H(+) [RHEA:20013]

Sub-pathway: UMP from orotate
Step 1 of 2: orotate phosphoribosyltransferase (EC 2.4.2.10). Genes: pyrE (SAMN05444274_10855, A0A1M5E207)
  orotidine 5'-phosphate + diphosphate = orotate + 5-phospho-alpha-D-ribose 1-diphosphate [RHEA:10380]
Step 2 of 2: orotidine-5'-phosphate decarboxylase (EC 4.1.1.23). Genes: pyrF (SAMN05444274_10559, A0A1M5BAK4)
  orotidine 5'-phosphate + H(+) = UMP + CO2 [RHEA:11596]

Not placed at a step:
Member. Genes: pyrD (SAMN05444274_101218, A0A1M4T0N4)
  (S)-dihydroorotate + A = orotate + AH2 [RHEA:18073]
Member: dihydrouracil dehydrogenase (NAD(+)) (EC 1.3.1.1). Genes: SAMN05444274_10489 (A0A1M4ZWS2)
  5,6-dihydrothymine + NAD(+) = thymine + NADH + H(+) [RHEA:28791]
  5,6-dihydrouracil + NAD(+) = uracil + NADH + H(+) [RHEA:20189]
Other members. Genes: SAMN05444274_101351 (A0A1M4TGI8)
